Organism: Nesterenkonia sandarakina. Proteins placed by automatic annotation (unreviewed entries).

Member: anhydro-N-acetylmuramic acid kinase (EC 2.7.1.170). Genes: anmK (HNR11_002564, A0A7Z0EAI1)
  1,6-anhydro-N-acetyl-beta-muramate + ATP + H2O = N-acetyl-D-muramate 6-phosphate + ADP + H(+) [RHEA:24952]

Pathway: peptidoglycan recycling (cell wall biogenesis) in Nesterenkonia sandarakina.
